# Rbm12
Organism: Mus musculus (translated from human by orthology)
Identifier: Q8R4X3
Protein name: RNA-binding protein 12

Regulation collected from pathway and interaction resources:
1. Signalling regulators without a cited paper, each activates Rbm12: Clk2, Mapk14, Ptk2b [Wang]
2. Foxp3 (Forkhead box protein P3) regulates transcription of Rbm12 [HTRIdb; PMID 20554955]
3. Binding partners, no direction known: Cd2bp2 [DOMINO, SPIKE; PMID 16000308]; Gigyf2 [DOMINO, HPRD, SPIKE; PMID 16120600]; Optn [HINT, HuRI, IntAct; PMID 25910212, 33961781, 32296183]; Tbc1d4 [HPRD, SPIKE; PMID 12421765, 17145710]